A KEGG organism pathway
Organism: Mycobacterium senriense (Prokaryotes > Bacteria > Actinomycetota > Mycobacterium)
Derived from the reference map by orthology, which does not show that the pathway is active here.
Only part of this genome's gene assignments is listed here.

[Genes]
- rnc (MTY59_53990): ribonuclease III [K03685; EC 3.1.26.3]
- orn (MTY59_34210): oligoribonuclease [K13288; EC 3.1.-.-]

Name of this pathway: Ribosome biogenesis in eukaryotes - Mycobacterium senriense
KEGG pathway mser03008
Class: Genetic Information Processing > Translation
